Riboflavin biosynthesis in Coprobacter fastidiosus NSB1 = JCM 33896

Class: Cofactor biosynthesis. Proteins placed by automatic annotation (unreviewed entries).

Sub-pathway: 2-hydroxy-3-oxobutyl phosphate from D-ribulose 5-phosphate
Step 1 of 1: 3,4-dihydroxy-2-butanone-4-phosphate synthase (EC 4.1.99.12); GTP cyclohydrolase II (EC 3.5.4.25). Genes: ribBA (BC742_1644, A0A495VPP4)
  D-ribulose 5-phosphate = (2S)-2-hydroxy-3-oxobutyl phosphate + formate + H(+) [RHEA:18457]
  GTP + 4 H2O = 2,5-diamino-6-hydroxy-4-(5-phosphoribosylamino)-pyrimidine + formate + 2 phosphate + 3 H(+) [RHEA:23704]

Sub-pathway: 5-amino-6-(D-ribitylamino)uracil from GTP
Step 2 of 4: diaminohydroxyphosphoribosylaminopyrimidine deaminase (EC 3.5.4.26); 5-amino-6-(5-phosphoribosylamino)uracil reductase (EC 1.1.1.193). Genes: BC742_1473 (A0A495W9K3)
  2,5-diamino-6-hydroxy-4-(5-phosphoribosylamino)-pyrimidine + H2O + H(+) = 5-amino-6-(5-phospho-D-ribosylamino)uracil + NH4(+) [RHEA:21868]
  5-amino-6-(5-phospho-D-ribitylamino)uracil + NADP(+) = 5-amino-6-(5-phospho-D-ribosylamino)uracil + NADPH + H(+) [RHEA:17845]

Sub-pathway: riboflavin from 2-hydroxy-3-oxobutyl phosphate and 5-amino-6-(D-ribitylamino)uracil
Step 1 of 2: 6,7-dimethyl-8-ribityllumazine synthase (EC 2.5.1.78). Genes: ribH (BC742_1432, A0A495WAC1)
  (2S)-2-hydroxy-3-oxobutyl phosphate + 5-amino-6-(D-ribitylamino)uracil = 6,7-dimethyl-8-(1-D-ribityl)lumazine + phosphate + 2 H2O + H(+) [RHEA:26152]
